Organism: Desulfosporosinus meridiei DSM 13257. Proteins placed by automatic annotation (unreviewed entries).

Sub-pathway: ppGpp from GTP
Step 1 of 2: GTP diphosphokinase (EC 2.7.6.5). Genes: Desmer_0946 (J7IN09)
  GTP + ATP = guanosine 3'-diphosphate 5'-triphosphate + AMP [RHEA:22088]

Not placed at a step:
Other members. Genes: Desmer_1369 (J7INI6), Desmer_3524 (J7IU51)

Pathway: ppGpp biosynthesis (purine metabolism) in Desulfosporosinus meridiei DSM 13257.
